L-leucine biosynthesis in Chitinophaga silvisoli

Class: Amino-acid biosynthesis. Proteins placed by automatic annotation (unreviewed entries).

Sub-pathway: L-leucine from 3-methyl-2-oxobutanoate
Step 1 of 4: 2-isopropylmalate synthase (EC 2.3.3.13). Genes: leuA (DXN04_02715, A0A3E1P8F3)
  3-methyl-2-oxobutanoate + acetyl-CoA + H2O = (2S)-2-isopropylmalate + CoA + H(+) [RHEA:21524]
Step 2 of 4: 3-isopropylmalate dehydratase (EC 4.2.1.33). Genes: leuD (DXN04_02705, A0A3E1P8C4), leuC (DXN04_02695, A0A3E1PAH8)
  (2R,3S)-3-isopropylmalate = (2S)-2-isopropylmalate [RHEA:32287]
Step 3 of 4: 3-isopropylmalate dehydrogenase (EC 1.1.1.85). Genes: leuB (DXN04_02710, A0A3E1P8D1)
  (2R,3S)-3-isopropylmalate + NAD(+) = 4-methyl-2-oxopentanoate + CO2 + NADH [RHEA:32271]
Step 4 of 4: branched-chain-amino-acid transaminase (EC 2.6.1.42). Genes: DXN04_00820 (A0A3E1P7S3)
  L-leucine + 2-oxoglutarate = 4-methyl-2-oxopentanoate + L-glutamate [RHEA:18321]
  L-isoleucine + 2-oxoglutarate = (S)-3-methyl-2-oxopentanoate + L-glutamate [RHEA:24801]
  L-valine + 2-oxoglutarate = 3-methyl-2-oxobutanoate + L-glutamate [RHEA:24813]
Step 4 of 4: branched-chain-amino-acid transaminase (EC 2.6.1.42). Genes: ilvE (DXN04_02390, A0A3E1P846)
  L-isoleucine + 2-oxoglutarate = (S)-3-methyl-2-oxopentanoate + L-glutamate [RHEA:24801]
  L-leucine + 2-oxoglutarate = 4-methyl-2-oxopentanoate + L-glutamate [RHEA:18321]
  L-valine + 2-oxoglutarate = 3-methyl-2-oxobutanoate + L-glutamate [RHEA:24813]
